Amino acids and related molecules in Bradyrhizobium erythrophlei GAS478
Subsystem of EMBL GEMs Bradyrhizobium erythrophlei GAS478, a genome-scale metabolic model of Bradyrhizobium erythrophlei GAS478. It holds 13 reactions and 11 genes.
The model file names no subsystems; reactions are grouped by the subsystem or pathway that their identifiers have in BiGG, VMH, KEGG or MetaCyc, so a group may be only a fragment of its pathway.

- L-Arginine + H2O => Urea + L Ornithine in the cytosol. Arginase (EC 3.5.3.1), encoded by WP_074272819.1.
- Carbamoyl phosphate + L Ornithine <=> L-Citrulline + H+ + Phosphate in the cytosol. Ornithine carbamoyltransferase (EC 2.1.3.3), encoded by WP_074271482.1.
- 2-Oxoglutarate + L Ornithine => L-Glutamate + L-Glutamate 5-semialdehyde in the cytosol. Ornithine transaminase (EC 2.6.1.13), encoded by WP_074280625.1.
- L-Glutamate + 3-(Imidazol-4-yl)-2-oxopropyl phosphate => 2-Oxoglutarate + H+ + L-Histidinol phosphate in the cytosol. Histidinol phosphate transaminase (EC 2.6.1.9), encoded by WP_074270975.1 or WP_074272095.1.
- (R)-2,3-Dihydroxy-3-methylpentanoate => H2O + R 2 Oxo 3 methylpentanoate in the cytosol. Dihydroxy acid dehydratase  2 3 dihydroxy 3 methylpentanoate, encoded by WP_074271818.1.
- H2O + L-Isoleucine + NAD+ <=> H+ + NADH + Ammonium + R 2 Oxo 3 methylpentanoate in the cytosol. Isoleucine dehydrogenase (EC 1.4.1.20, 1.4.1.9), no gene assigned.
- Reduced glutathione + H2O <=> Cys-Gly + L-Glutamate in the extracellular space. Gamma glutamyltransferase (EC 3.4.19, 3.4.19.13), encoded by WP_074272210.1.
- D-erythro-1-(Imidazol-4-yl)glycerol 3-phosphate + H+ => H2O + 3-(Imidazol-4-yl)-2-oxopropyl phosphate in the cytosol. Imidazoleglycerol phosphate dehydratase (EC 4.2.1.19), encoded by WP_074272093.1.
- H+ + H2O + 1-(5-Phosphoribosyl)-AMP => 1-(5-Phosphoribosyl)-5-[(5-phosphoribosylamino)methylideneamino]imidazole-4-carboxamide in the cytosol. Phosphoribosyl AMP cyclohydrolase (EC 3.5.4.19), encoded by WP_074275381.1.
- O-Succinyl-L-homoserine + Methanethiol => H+ + L-Methionine + Succinate in the cytosol. O succinylhomoserine lyase  methanethiol (EC 4.2.99.9), no gene assigned.
- Hydrogen peroxide + L-Methionine => H2O + L methionine R oxide in the cytosol. L methionine R oxide  H2O2, encoded by WP_074280186.1.
- Reduced thioredoxin + L methionine R oxide => H2O + L-Methionine + Oxidized thioredoxin in the cytosol. L methionine R oxide reductase  trdrd, encoded by WP_074280186.1.
- L-Cysteine + H2O => H+ + Hydrogen sulfide + Ammonium + Pyruvate in the cytosol. Tryptophanase  L cysteine (EC 4.4.1.1, 4.4.1.28, 4.4.1.8), encoded by WP_074281537.1.

Genes: WP_074272819.1, WP_074271818.1, WP_074272210.1, WP_074270975.1, WP_074272095.1, WP_074272093.1, WP_074280186.1, WP_074271482.1, WP_074280625.1, WP_074275381.1, WP_074281537.1